Siroheme biosynthesis in Aureimonas ureilytica

Class: Porphyrin-containing compound metabolism. Proteins placed by automatic annotation (unreviewed entries).

Sub-pathway: sirohydrochlorin from precorrin-2
Step 1 of 1: precorrin-2 dehydrogenase (EC 1.3.1.76). Genes: NS365_01850 (A0A175RYW7)
  precorrin-2 + NAD(+) = sirohydrochlorin + NADH + 2 H(+) [RHEA:15613]
